Carbohydrate metabolism > mannose metabolism > aldose 6-phosphate reductase
Petunia axillaris, MapMan bin assignment (PLAZA 5.0)

Identifier: 3.6.3
Parent bin: Carbohydrate metabolism > mannose metabolism

Genes assigned to this bin (1):
- Peaxi162Scf00016g00036
